DTTP biosynthesis in Zymoseptoria tritici ST99CH_3D7

Class: Pyrimidine metabolism. Proteins placed by automatic annotation (unreviewed entries).

Member: thymidylate synthase (EC 2.1.1.45). Genes: ZT3D7_G6476 (A0A1X7RV40)
  dUMP + (6R)-5,10-methylene-5,6,7,8-tetrahydrofolate = 7,8-dihydrofolate + dTMP [RHEA:12104]
